7-cyano-7-deazaguanine biosynthesis in Brevibacillus invocatus

Class: Purine metabolism. Proteins placed by automatic annotation (unreviewed entries).

Member: 6-carboxytetrahydropterin synthase (EC 4.1.2.50). Genes: queD (EDM52_18605, A0A3M8C2Q7)
  7,8-dihydroneopterin 3'-triphosphate + H2O = 6-carboxy-5,6,7,8-tetrahydropterin + triphosphate + acetaldehyde + 2 H(+) [RHEA:27966]
Member: 7-carboxy-7-deazaguanine synthase (EC 4.3.99.3). Genes: queE (EDM52_18600, A0A3M8C3M4)
  6-carboxy-5,6,7,8-tetrahydropterin + H(+) = 7-carboxy-7-carbaguanine + NH4(+) [RHEA:27974]
Member: 7-cyano-7-deazaguanine synthase (EC 6.3.4.20). Genes: queC (EDM52_18610, A0A3M8C2S4)
  7-carboxy-7-carbaguanine + NH4(+) + 2 ATP = 7-cyano-7-carbaguanine + 2 AMP + 2 diphosphate + 2 H(+) [RHEA:27982]
